Biosynthesis of various alkaloids - Sphingorhabdus sp. YGSMI21
KEGG pathway sphy00996
Organism: Sphingorhabdus sp. YGSMI21 (Prokaryotes > Bacteria > Alphaproteobacteria > Sphingorhabdus)
Derived from the reference map by orthology, which does not show that the pathway is active here.
Class: Metabolism > Biosynthesis of other secondary metabolites

[Reactions]
* Feruloyl-CoA => 4-Hydroxy-3-methoxyphenyl-beta-hydroxypropanoyl-CoA. Feruloyl-CoA + H2O <=> 4-Hydroxy-3-methoxyphenyl-beta-hydroxypropanoyl-CoA (R05772, EC 4.1.2.61). Catalysed by feruloyl-CoA hydratase/lyase: CHN51_00865.
* 4-Hydroxy-3-methoxyphenyl-beta-hydroxypropanoyl-CoA <=> 4-Hydroxy-3-methoxy-benzaldehyde + Acetyl-CoA (R05773, EC 4.1.2.61). Catalysed by feruloyl-CoA hydratase/lyase: CHN51_00865.
